EMBL GEMs Spirosoma rigui KCTC 12531: Histidine metabolism
Organism: Spirosoma rigui KCTC 12531
10 reactions and 10 genes.
The model file names no subsystems; reactions are grouped by the subsystem or pathway that their identifiers have in BiGG, VMH, KEGG or MetaCyc, so a group may be only a fragment of its pathway.

1. Phosphoribosylpyrophosphate synthetase, EC 2.7.6.1
   ATP + Alpha-D-Ribose 5-phosphate <-> AMP + H+ + 5-Phospho-alpha-D-ribose 1-diphosphate  (cytosol)
   Genes: B5M14_RS14785

2. ATP phosphoribosyltransferase, EC 2.4.2.17
   ATP + 5-Phospho-alpha-D-ribose 1-diphosphate -> Diphosphate + 1-(5-Phosphoribosyl)-ATP  (cytosol)
   Genes: hisG

3. Phosphoribosyl-ATP pyrophosphatase, EC 3.6.1.31
   H2O + 1-(5-Phosphoribosyl)-ATP -> H+ + Diphosphate + 1-(5-Phosphoribosyl)-AMP  (cytosol)
   Genes: hisIE

4. Phosphoribosyl-AMP cyclohydrolase, EC 3.5.4.19
   H2O + 1-(5-Phosphoribosyl)-AMP -> 1-(5-Phosphoribosyl)-5-[(5-phosphoribosylamino)methylideneamino]imidazole-4-carboxamide  (cytosol)
   Genes: hisIE

5. 1-(5-phosphoribosyl)-5-[(5-phosphoribosylamino)methylideneamino)imidazole-4-carboxamide isomerase, EC 5.3.1.16
   1-(5-Phosphoribosyl)-5-[(5-phosphoribosylamino)methylideneamino]imidazole-4-carboxamide <-> 5-[(5-phospho-1-deoxyribulos-1-ylamino)methylideneamino]-1-(5-phosphoribosyl)imidazole-4-carboxamide  (cytosol)
   Genes: hisA

6. Imidazole-glycerol-3-phosphate synthase, EC 4.1.3.-
   L-Glutamine + 5-[(5-phospho-1-deoxyribulos-1-ylamino)methylideneamino]-1-(5-phosphoribosyl)imidazole-4-carboxamide -> 5-Amino-1-(5-Phospho-D-ribosyl)imidazole-4-carboxamide + D-erythro-1-(Imidazol-4-yl)glycerol 3-phosphate + L-Glutamate + H+  (cytosol)
   Genes: hisH or hisF or (hisH and hisF)

7. Imidazoleglycerol-phosphate dehydratase, EC 4.2.1.19
   D-erythro-1-(Imidazol-4-yl)glycerol 3-phosphate -> H2O + 3-(Imidazol-4-yl)-2-oxopropyl phosphate  (cytosol)
   Genes: hisB

8. Histidinol-phosphate transaminase, EC 2.6.1.9
   L-Glutamate + 3-(Imidazol-4-yl)-2-oxopropyl phosphate -> 2-Oxoglutarate + L-Histidinol phosphate  (cytosol)
   Genes: B5M14_RS06005 or hisC

9. Histidinol-phosphatase, EC 3.1.3.15
   H2O + L-Histidinol phosphate -> L-Histidinol + Phosphate  (cytosol)
   Genes: hisB

10. Histidinol dehydrogenase, EC 1.1.1.23
   H2O + L-Histidinol + 2 Nicotinamide adenine dinucleotide -> 3 H+ + L-Histidine + 2 Nicotinamide adenine dinucleotide - reduced  (cytosol)
   Genes: hisD

Genes: hisG, hisD, hisB, B5M14_RS06005, hisC, hisH, hisF, hisIE, hisA, B5M14_RS14785